# cAMP-specific 3',5'-cyclic phosphodiesterase 4D (Calcium/calmodulin-dependent 3',5'-cyclic nucleotide phosphodiesterase 1A, PDE1A, UniProt Q28063)

Organism: Bos taurus
EC: 3.1.4.17

## Function
Cyclic nucleotide phosphodiesterase with a dual-specificity for the second messengers cAMP and cGMP, which are key regulators of many important physiological processes. Has a higher affinity for cGMP than for cAMP (By similarity).

## Reactions catalysed
cAMP + Water => Adenosine monophosphate

## Regulation
3,4-Dehydrocilostazol inhibits (-) cAMP-specific 3',5'-cyclic phosphodiesterase 4D